Pathway: Riboflavin metabolism - Pseudoxanthomonas sp. SE1
KEGG pathway psse00740
Organism: Pseudoxanthomonas sp. SE1 (Prokaryotes > Bacteria > other Gammaproteobacteria > Pseudoxanthomonas)
Derived from the reference map by orthology, which does not show that the pathway is active here.
Only part of this genome's gene assignments is listed here.
Class: Metabolism > Metabolism of cofactors and vitamins

## Riboflavin biosynthesis, plants and bacteria, GTP => riboflavin/FMN/FAD (module M00125, complete in this genome)
1. GTP => 2,5-Diamino-6-(5-phospho-D-ribosylamino)pyrimidin-4(3H)-one. GTP + 4 H2O <=> Formate + 2,5-Diamino-6-(5-phospho-D-ribosylamino)pyrimidin-4(3H)-one + 2 Orthophosphate (R00425, EC 3.5.4.25). Catalysed by 3,4-dihydroxy 2-butanone 4-phosphate synthase / GTP cyclohydrolase II: ribB (OY559_15955).
2. 2,5-Diamino-6-(5-phospho-D-ribosylamino)pyrimidin-4(3H)-one => 5-Amino-6-(5'-phosphoribosylamino)uracil. 2,5-Diamino-6-(5-phospho-D-ribosylamino)pyrimidin-4(3H)-one + H2O <=> 5-Amino-6-(5'-phosphoribosylamino)uracil + Ammonia (R03459, EC 3.5.4.26). Catalysed by diaminohydroxyphosphoribosylaminopyrimidine deaminase / 5-amino-6-(5-phosphoribosylamino)uracil reductase: ribD (OY559_15970).
3. 5-Amino-6-(5'-phosphoribosylamino)uracil => 5-Amino-6-(5'-phospho-D-ribitylamino)uracil. 5-Amino-6-(5'-phospho-D-ribitylamino)uracil + NADP+ <=> 5-Amino-6-(5'-phosphoribosylamino)uracil + NADPH + H+ (R03458, EC 1.1.1.193). Catalysed by diaminohydroxyphosphoribosylaminopyrimidine deaminase / 5-amino-6-(5-phosphoribosylamino)uracil reductase: ribD.
4. 5-Amino-6-(5'-phospho-D-ribitylamino)uracil => 5-Amino-6-(1-D-ribitylamino)uracil. 5-Amino-6-(5'-phospho-D-ribitylamino)uracil + H2O <=> 5-Amino-6-(1-D-ribitylamino)uracil + Orthophosphate (R07280, EC 3.1.3.104). Catalysed by FMN hydrolase / 5-amino-6-(5-phospho-D-ribitylamino)uracil phosphatase: OY559_17060.
5. New starting compound: D-Ribulose 5-phosphate => L-3,4-Dihydroxybutan-2-one 4-phosphate. D-Ribulose 5-phosphate <=> L-3,4-Dihydroxybutan-2-one 4-phosphate + Formate (R07281, EC 4.1.99.12). Catalysed by 3,4-dihydroxy 2-butanone 4-phosphate synthase / GTP cyclohydrolase II: ribB.
6. 5-Amino-6-(1-D-ribitylamino)uracil + L-3,4-Dihydroxybutan-2-one 4-phosphate => 6,7-Dimethyl-8-(D-ribityl)lumazine. 5-Amino-6-(1-D-ribitylamino)uracil + L-3,4-Dihydroxybutan-2-one 4-phosphate <=> 6,7-Dimethyl-8-(D-ribityl)lumazine + 2 H2O + Orthophosphate (R04457, EC 2.5.1.78). Catalysed by 6,7-dimethyl-8-ribityllumazine synthase: ribH (OY559_15950).
7. 6,7-Dimethyl-8-(D-ribityl)lumazine => Riboflavin. 2 6,7-Dimethyl-8-(D-ribityl)lumazine <=> Riboflavin + 5-Amino-6-(1-D-ribitylamino)uracil (R00066, EC 2.5.1.9). Catalysed by riboflavin synthase: OY559_15960.
8. Riboflavin => FMN. ATP + Riboflavin <=> ADP + FMN (R00549, EC 2.7.1.26). Catalysed by riboflavin kinase / FMN adenylyltransferase: OY559_05870.
9. FMN => FAD. ATP + FMN <=> Diphosphate + FAD (R00161, EC 2.7.7.2). Catalysed by riboflavin kinase / FMN adenylyltransferase: OY559_05870.

## Further reactions
* FMN => Riboflavin. FMN + H2O <=> Riboflavin + Orthophosphate (R00548, EC 3.1.3.102). Catalysed by FMN hydrolase / 5-amino-6-(5-phospho-D-ribitylamino)uracil phosphatase: OY559_17060.
* Dimethylallyl diphosphate => Dimethylallyl phosphate. Dimethylallyl diphosphate + H2O <=> Dimethylallyl phosphate + Orthophosphate (R12896, EC 3.6.1.-). Catalysed by ADP-ribose diphosphatase: OY559_15115.

## Modules complete in this genome
* Riboflavin biosynthesis, plants and bacteria, GTP => riboflavin/FMN/FAD (M00125)
